Transport, Outer Membrane in Asaia astilbis JCM 15831
Subsystem of EMBL GEMs Asaia astilbis JCM 15831, a genome-scale metabolic model of Asaia astilbis JCM 15831. It holds 10 reactions and 4 genes.
The model file names no subsystems; reactions are grouped by the subsystem or pathway that their identifiers have in BiGG, VMH, KEGG or MetaCyc, so a group may be only a fragment of its pathway.

reaction | equation | compartment | EC | gene rule | PMID
2DHGLCNtex: Ketogluconate transport via diffusion  extracellular to periplasm | 2-Dehydro-D-gluconate [extracellular space] <-> 2-Dehydro-D-gluconate [periplasm] | several | - | - | -
BZtex: Benzoate transport via diffusion (extracellular to periplasm) | Benzoate [extracellular space] <-> Benzoate [periplasm] | several | - | WP_025824859.1 | -
FEENTERtonex: Fe-enterobactin transport via ton system (extracellular) | Fe-enterobactin [extracellular space] + H+ [periplasm] -> H+ [cytosol] + Fe-enterobactin [periplasm] | several | - | - | -
GUAtex: Guanine transport via diffusion (extracellular to periplasm) | Guanine [extracellular space] <-> Guanine [periplasm] | several | - | WP_025824859.1 | -
HPAtex: 4-hydroxyphenylacetate transport via diffusion (extracellular to periplasm) | 4-Hydroxyphenylacetate [extracellular space] <-> 4-Hydroxyphenylacetate [periplasm] | several | - | - | -
SALCHS4FEtonex: Salmochelin S4 Fe III transport via ton system extracellular | H+ [periplasm] + Salmochelin-S4-Fe-III [extracellular space] -> H+ [cytosol] + Salmochelin-S4-Fe-III [periplasm] | several | - | - | -
NOVBCNtex: Novobiocin transport via diffusion (extracellular to periplasm) | Novobiocin [extracellular space] <-> Novobiocin [periplasm] | several | - | none (spontaneous) | -
NOVBCNtpp: Novobiocin transport via TolC system | H+ [periplasm] + Novobiocin [periplasm] -> H+ [cytosol] + Novobiocin [extracellular space] | several | - | WP_025822265.1 and WP_025822663.1 and WP_084490496.1 | -
RFAMPtex: Rifampin transport via diffusion (extracellular to periplasm) | Rifampin [extracellular space] <-> Rifampin [periplasm] | several | - | none (spontaneous) | -
RFAMPtpp: Rifampin transport via TolC system | H+ [periplasm] + Rifampin [periplasm] -> H+ [cytosol] + Rifampin [extracellular space] | several | - | WP_025822265.1 and WP_025822663.1 and WP_084490496.1 | -